Pyruvate fermentation in Sediminicola luteus

Class: Fermentation. Proteins placed by automatic annotation (unreviewed entries).

Sub-pathway: formate from pyruvate
Step 1 of 1: formate C-acetyltransferase (EC 2.3.1.54). Genes: B7P33_08735 (A0A2A4G8S1)
  formate + acetyl-CoA = pyruvate + CoA [RHEA:11844]
